Organism: Thermococcus sibiricus MM 739. Proteins placed by automatic annotation (unreviewed entries).

Sub-pathway: CTP from UDP
Step 2 of 2: CTP synthase (glutamine hydrolyzing) (EC 6.3.4.2). Genes: pyrG (TSIB_1359, C6A466)
  UTP + L-glutamine + ATP + H2O = CTP + L-glutamate + ADP + phosphate + 2 H(+) [RHEA:26426]
  UTP + NH4(+) + ATP = CTP + ADP + phosphate + 2 H(+) [RHEA:16597]
  L-glutamine + H2O = L-glutamate + NH4(+) [RHEA:15889]

Pathway: CTP biosynthesis via de novo pathway (pyrimidine metabolism) in Thermococcus sibiricus MM 739.
